tRNA modification in Pleionea HL-JVS1

Genome GCF_031198435.1 (Gammaproteobacteria); 42 of 67 orthologous groups present.

- DusA, tRNA-dihydrouridine synthase (COG0042; EC 1.3.1.91): Q9312_RS07280 (WP_309203929.1, 329 aa), Q9312_RS11425 (WP_309200980.1, 328 aa)
- MiaA, tRNA A37 N6-isopentenylltransferase MiaA (COG0324; EC 2.5.1.75): Q9312_RS08750 (WP_309204218.1, 316 aa)
- MiaB, tRNA A37 methylthiotransferase MiaB (COG0621; EC 2.8.4.3): Q9312_RS06825 (WP_309203838.1, 446 aa), Q9312_RS12970 (WP_309201283.1, 435 aa), Q9312_RS15090 (WP_309201689.1, 441 aa)
- MiaE, tRNA isopentenyl-2-thiomethyl-A37 hydroxylase MiaE (COG4445): Q9312_RS00765 (WP_309202620.1, 205 aa)
- TsaB, tRNA A37 threonylcarbamoyladenosine modification protein TsaB (COG1214): Q9312_RS04435 (WP_309203370.1, 240 aa)
- TsaC, tRNA A37 threonylcarbamoyladenosine synthetase subunit TsaC/SUA5/YrdC (COG0009; EC 2.7.7.87): Q9312_RS12290 (WP_309201149.1, 192 aa), Q9312_RS18500 (WP_309202339.1, 207 aa)
- TsaD, tRNA A37 threonylcarbamoyltransferase TsaD (COG0533; EC 2.3.1.234): Q9312_RS10195 (WP_309200736.1, 336 aa)
- TsaE, tRNA A37 threonylcarbamoyladenosine biosynthesis protein TsaE (COG0802): Q9312_RS08765 (WP_309204221.1, 163 aa)
- TcdA, tRNA A37 threonylcarbamoyladenosine dehydratase (COG1179): Q9312_RS14385 (WP_309201551.1, 263 aa)
- Bud32, tRNA A37 threonylcarbamoyltransferase component Bud32 (COG3642): Q9312_RS18540 (WP_309202347.1, 248 aa)
- TrmB, tRNA G46 N7-methylase TrmB (COG0220; EC 2.1.1.33): Q9312_RS04735 (WP_309203428.1, 216 aa), Q9312_RS11785 (WP_309201051.1, 232 aa)
- TrmD, tRNA G37 N-methylase TrmD (COG0336; EC 2.1.1.228): Q9312_RS06780 (WP_309204481.1, 251 aa)
- MnmA, tRNA U34 2-thiouridine synthase MnmA/TrmU, contains the PP-loop ATPase domain (COG0482; EC 2.8.1.13): Q9312_RS04125 (WP_309203303.1, 380 aa)
- MnmC, tRNA U34 5-methylaminomethyl-2-thiouridine-forming methyltransferase MnmC (COG4121; EC 2.1.1.61): Q9312_RS04660 (WP_309203413.1, 675 aa)
- MnmE, tRNA U34 5-carboxymethylaminomethyl modifying GTPase MnmE/TrmE (COG0486): Q9312_RS12455 (WP_309201181.1, 454 aa)
- MnmG, tRNA U34 5-carboxymethylaminomethyl modifying enzyme MnmG/GidA (COG0445): Q9312_RS12445 (WP_309201179.1, 629 aa)
- PcnB, tRNA nucleotidyltransferase/poly(A) polymerase (COG0617; EC 2.7.7.72): Q9312_RS09725 (WP_309204432.1, 448 aa), Q9312_RS10140 (WP_309200725.1, 413 aa)
- QueA, S-adenosylmethionine:tRNA-ribosyltransferase-isomerase (queuine synthetase) (COG0809; EC 2.4.99.17): Q9312_RS01310 (WP_309202718.1, 350 aa)
- QueC, 7-cyano-7-deazaguanine synthase (queuosine biosynthesis) (COG0603; EC 6.3.4.20): Q9312_RS08085 (WP_309204085.1, 227 aa)
- QueD, 6-pyruvoyl-tetrahydropterin synthase (COG0720; EC 4.1.2.50): Q9312_RS03905 (WP_309203260.1, 287 aa)
- QueE, 7-carboxy-7-deazaguanine synthase NrdG/QueE (COG0602; EC:4.3.99.3): Q9312_RS08090 (WP_309204489.1, 215 aa)
- QueFC, NADPH-dependent 7-cyano-7-deazaguanine reductase QueF, C-terminal domain (COG0780; EC 1.7.1.13): Q9312_RS08660 (WP_309204198.1, 144 aa), Q9312_RS16765 (WP_309202005.1, 273 aa)
- QueG, Epoxyqueuosine reductase QueG (queuosine biosynthesis) (COG1600; EC 1.17.99.6): Q9312_RS00280 (WP_309202523.1, 376 aa)
- SpoU, tRNA G18 (ribose-2'-O)-methylase SpoU (COG0566; EC 2.1.1.34): Q9312_RS07365 (WP_309203946.1, 247 aa), Q9312_RS14245 (WP_309201525.1, 225 aa)
- TadA, tRNA(Arg) A34 adenosine deaminase TadA (COG0590; EC 3.5.4.33): Q9312_RS08000 (WP_309204070.1, 172 aa), Q9312_RS16910 (WP_309202034.1, 167 aa)
- RluF, tRNA(Tyr)-35 pseudouridylate synthase RluF (COG1187): Q9312_RS04115 (WP_309203301.1, 216 aa), Q9312_RS14380 (WP_309201550.1, 237 aa), Q9312_RS18520 (WP_309202343.1, 281 aa)
- Tgt, Queuine/archaeosine tRNA-ribosyltransferase (COG0343; EC 2.4.2.29): Q9312_RS01315 (WP_309202719.1, 373 aa)
- TilS, tRNA(Ile)-lysidine synthase TilS/MesJ or tRNA-C32 2-thiocytidine synthase TtcA (COG0037; EC 6.3.4.19;EC 2.8.1.-): Q9312_RS16715 (WP_309201995.1, 305 aa), Q9312_RS16780 (WP_309202008.1, 452 aa)
- TmcA, tRNA(Met) C34 N-acetyltransferase TmcA (COG1444; EC 2.3.1.193): Q9312_RS09840 (WP_309204456.1, 799 aa)
- Trm4, tRNA-C34 or C48 C5-methylase Trm4/Trm9 (COG0144; EC:2.1.1.229;EC 2.1.1.-): Q9312_RS10110 (WP_309200719.1, 474 aa), Q9312_RS12320 (WP_309201155.1, 431 aa)
- Trm7, tRNA-C32/G34 (ribose-2'-O)-methylase Trm7 (COG0293; EC 2.1.1.205): Q9312_RS14810 (WP_309201635.1, 206 aa)
- TrmA, tRNA/tmRNA/rRNA uracil-C5-methylase, TrmA/RlmC/RlmD family (COG2265; EC 2.1.1.35;EC 2.1.1.189;EC 2.1.1.190): Q9312_RS06410 (WP_309203759.1, 444 aa)
- TrmJ, tRNA-C32,U32 (ribose-2'-O)-methylase TrmJ or a related methyltransferase (COG0565; EC 2.1.1.200): Q9312_RS01465 (WP_309202747.1, 245 aa)
- CmoM, tRNA-U34 5-carboxymethoxyuridine methylase CmoM (COG2227; EC:2.1.1.-): Q9312_RS06100 (WP_309203698.1, 247 aa), Q9312_RS09900 (WP_309204470.1, 216 aa), Q9312_RS14075 (WP_309201499.1, 267 aa), Q9312_RS14255 (WP_309201527.1, 294 aa), Q9312_RS16005 (WP_309201870.1, 285 aa), Q9312_RS18645 (WP_309202368.1, 235 aa)
- TapT, tRNA-U47 aminocarboxypropyltransferase TapT (COG1187; EC:2.5.1.25): Q9312_RS04115 (WP_309203301.1, 216 aa), Q9312_RS14380 (WP_309201550.1, 237 aa), Q9312_RS18520 (WP_309202343.1, 281 aa)
- TrmL, tRNA(Leu) C34 or U34 (ribose-2'-O)-methylase TrmL, contains SPOUT domain (COG0219; EC 2.1.1.207): Q9312_RS13585 (WP_309201403.1, 155 aa)
- TrmO, tRNA (Thr-GGU) A37 N6-methylase (COG1720; EC 2.1.1.-): Q9312_RS04245 (WP_309203326.1, 233 aa)
- TrmR, tRNA 5-hydroxyU34 O-methylase TrmR/YrrM (COG4122; EC 2.1.1.-): Q9312_RS13990 (WP_309201482.1, 269 aa)
- Trm14, tRNA-G6 N2-methylase Trm14 (COG0116; EC 2.1.1.256): Q9312_RS05935 (WP_309203666.1, 718 aa)
- TruA, tRNA-U38,U39,U40 pseudouridine synthase TruA (COG0101; EC 5.4.99.12): Q9312_RS01970 (WP_309202844.1, 260 aa)
- TruB, tRNA-U55 pseudouridine synthase TruB (COG0130; EC 5.4.99.25): Q9312_RS15030 (WP_309201677.1, 310 aa)
- TruD, tRNA(Glu) U13 pseudouridine synthase TruD (COG0585; EC 5.4.99.27): Q9312_RS06360 (WP_309203750.1, 351 aa)
Not found in this genome: Pcc1 (COG2892), Trm11 (COG1041), CCA1 (COG1746), Cgi121 (COG1617), Gcd14 (COG2519), Pus10 (COG1258), SEN2 (COG1676), SelU (COG2603), Tan1 (COG1818), Thg1 (COG4021), TiaS (COG1571), TmcAL (COG1323), Trl1 (COG5324), Trm5 (COG2520), TrmFO (COG1206), Dcm (COG0270), CmoB (COG0500), TrmK (COG2384), TrmN6 (COG4123), TrmY (COG1901), Trm1 (COG1867), Trm10 (COG2419), Tyw1 (COG0731), Tyw3 (COG1590),  (COG2117)
